# Aminobenzoate degradation - Noviluteimonas caseinilytica
KEGG pathway lcas00627
Organism: Noviluteimonas caseinilytica (Prokaryotes > Bacteria > other Gammaproteobacteria > Noviluteimonas)
The steps and any description are KEGG's general ones. This genome's genes are matched to them by orthology.
Class: Metabolism > Xenobiotics biodegradation and metabolism

[Reactions]
  Benzoyl phosphate => Benzoate. Benzoyl phosphate + H2O <=> Benzoate + Orthophosphate (R01421, EC 3.6.1.7). Catalysed by acylphosphatase: LYSCAS_05310.
  Benzamide => Benzoate. Benzamide + H2O <=> Benzoate + Ammonia (R05590, EC 3.5.1.4). Catalysed by amidase: gatAX (LYSCAS_04740).
